Organism: Lipotes vexillifer. Proteins placed by automatic annotation (unreviewed entries).

Member: cytochrome-c oxidase (EC 7.1.1.9). Genes: COX1 (KEG26_p11, Q2YG64)
  4 Fe(II)-[cytochrome c] + O2 + 8 H(+)(in) = 4 Fe(III)-[cytochrome c] + 2 H2O + 4 H(+)(out) [RHEA:11436]
Other members. Genes: COX4I2 (A0A340WE99), LOC103079623 (A0A340WEM1), COX5A (A0A340WIB6), COX7B (A0A340WJX8), COX6A1 (A0A340WKV7), COX6A2 (A0A340WYL7), COX8C (A0A340WZK1), COX6C (A0A340X7B7), LOC103082153 (A0A340XUY2), COX4I1 (A0A340YAQ3)

Pathway: oxidative phosphorylation (energy metabolism) in Lipotes vexillifer.
